LPS core biosynthesis in Neisseria arctica

Class: Bacterial outer membrane biogenesis. Proteins placed by automatic annotation (unreviewed entries).

Member: lipid IVA 3-deoxy-D-manno-octulosonic acid transferase (EC 2.4.99.12). Genes: PL75_04955 (A0A0J0YSG5)
  lipid IVA (E. coli) + CMP-3-deoxy-beta-D-manno-octulosonate = alpha-Kdo-(2->6)-lipid IVA (E. coli) + CMP + H(+) [RHEA:28066]
